DNA damage response > mismatch repair (MMR) > MSH2-x mismatch repair heterodimer components > component MSH6
Erigeron canadensis, MapMan bin assignment (PLAZA 5.0)

Identifier: 14.7.1.3
Parent bin: DNA damage response > mismatch repair (MMR) > MSH2-x mismatch repair heterodimer components

Genes assigned to this bin (1):
- ECA236G3964
